Glycine biosynthesis in Gimesia panareensis

Class: Amino-acid biosynthesis. Proteins placed by automatic annotation (unreviewed entries).

Sub-pathway: glycine from L-serine
Step 1 of 1: glycine hydroxymethyltransferase (EC 2.1.2.1). Genes: glyA (Enr10x_26180, A0A517Q6P0)
  (6R)-5,10-methylene-5,6,7,8-tetrahydrofolate + glycine + H2O = (6S)-5,6,7,8-tetrahydrofolate + L-serine [RHEA:15481]
